# Chromatin organisation > chromatin structure > DNA bending > architectural protein (HMG-B)

Organism: Setaria italica
Source: MapMan bin assignment (PLAZA 5.0)

Genes assigned to this bin (7):
Seita.6G001400, Seita.5G262000, Seita.1G012900, Seita.2G300300, Seita.1G267900, Seita.4G287400, Seita.1G158700

Identifier: 12.1.3.1
Parent bin: Chromatin organisation > chromatin structure > DNA bending
